# Ribosome - Nyctereutes procyonoides (raccoon dog)
KEGG pathway npo03010
Organism: Nyctereutes procyonoides (raccoon dog) (Eukaryotes > Animals > Mammals > Carnivora)
Projected from a reference pathway through KEGG orthologs, so not all of it need apply to this organism.
Class: Genetic Information Processing > Translation

## Genes
* MRPS2 (129509441): 28S ribosomal protein S2, mitochondrial isoform X1 [K02967]
* MRPS5 (129511071): 28S ribosomal protein S5, mitochondrial [K02988]
* MRPS7 (129503656): 28S ribosomal protein S7, mitochondrial [K02992]
* MRPS9 (129511861): 28S ribosomal protein S9, mitochondrial [K02996]
* MRPS10 (129513123): 28S ribosomal protein S10, mitochondrial isoform X1 [K02946]
* MRPS11 (129510591): 28S ribosomal protein S11, mitochondrial [K02948]
* MRPS12 (129500178): 28S ribosomal protein S12, mitochondrial [K02950]
* MRPS14 (129506011): 28S ribosomal protein S14, mitochondrial isoform X1 [K02954]
* 129499898: 28S ribosomal protein S14, mitochondrial-like [K02954]
* MRPS15 (129520929): 28S ribosomal protein S15, mitochondrial [K02956]
* 129507356: 28S ribosomal protein S16, mitochondrial-like [K02959]
* MRPS16 (129509456): 28S ribosomal protein S16, mitochondrial isoform X1 [K02959]
* MRPS17 (129519255): 28S ribosomal protein S17, mitochondrial [K02961]
* MRPS18C (129501803): 28S ribosomal protein S18c, mitochondrial [K02963]
* 129504738: 28S ribosomal protein S18c, mitochondrial-like [K02963]
* MRPS18A (129512568): 39S ribosomal protein S18a, mitochondrial [K02963]
* MRPS21 (129501377): 28S ribosomal protein S21, mitochondrial [K02970]
* 129499704: 28S ribosomal protein S21, mitochondrial-like [K02970]
* 129508237: 40S ribosomal protein S2-like [K02981]
* 129495185: 40S ribosomal protein S2-like [K02981]
* 129495683: LOW QUALITY PROTEIN: 40S ribosomal protein S2-like [K02981]
* 129495991: 40S ribosomal protein S2-like [K02981]
* RPS2 (129519718): 40S ribosomal protein S2 [K02981]
* 129501630: 40S ribosomal protein S3-like [K02985]
* RPS3 (129506730): 40S ribosomal protein S3 [K02985]
* 129508986: 40S ribosomal protein S3a-like [K02984]
* 129504618: 40S ribosomal protein S3a-like [K02984]
* 129506723: 40S ribosomal protein S3a [K02984]
* RPS3A (129517010): 40S ribosomal protein S3a [K02984]
* 129511015: 40S ribosomal protein S3a-like [K02984]
* 129519398: 40S ribosomal protein S3a-like [K02984]
* 129498211: 40S ribosomal protein S4, X isoform [K02987]
* 129499529: 40S ribosomal protein S4, X isoform-like [K02987]
* 129507577: 40S ribosomal protein S4, X isoform-like [K02987]
* 129510381: 40S ribosomal protein S4, X isoform-like [K02987]
* RPS4X (129518779): 40S ribosomal protein S4, X isoform [K02987]
* RPS5 (129499814): 40S ribosomal protein S5 [K02989]
* RPS6 (129494834): 40S ribosomal protein S6 [K02991]
* 129496170: 40S ribosomal protein S6-like [K02991]
* 129498666: 40S ribosomal protein S6-like [K02991]
* RPS7 (129511159): 40S ribosomal protein S7 [K02993]
* RPS8 (129520885): 40S ribosomal protein S8 [K02995]
* RPS9 (129500931): 40S ribosomal protein S9 [K02997]
* RPS10 (129512600): 40S ribosomal protein S10 [K02947]
* 129506080: 40S ribosomal protein S11 [K02949]
* RPS11 (129500401): 40S ribosomal protein S11 [K02949]
* RPS12 (129509291): 40S ribosomal protein S12 [K02951]
* RPS13 (129505141): 40S ribosomal protein S13 [K02953]
* RPS14 (129509360): 40S ribosomal protein S14 [K02955]
* RPS15 (129521659): 40S ribosomal protein S15 [K02958]
* 129495139: 40S ribosomal protein S15a-like [K02957]
* 129502902: 40S ribosomal protein S15a-like [K02957]
* 129516785: 40S ribosomal protein S15a-like [K02957]
* 129510540: 40S ribosomal protein S15a-like [K02957]
* 129518313: 40S ribosomal protein S15a-like [K02957]
* RPS15A (129519508): 40S ribosomal protein S15a isoform X1 [K02957]
* 129512876: 40S ribosomal protein S15a-like [K02957]
* 129513140: 40S ribosomal protein S15a-like [K02957]
* 129522147: 40S ribosomal protein S15a-like [K02957]
* RPS16 (129499846): 40S ribosomal protein S16 [K02960]
* RPS17 (129510245): 40S ribosomal protein S17 [K02962]
* 129512295: LOW QUALITY PROTEIN: 40S ribosomal protein S17-like [K02962]
* 129521233: 40S ribosomal protein S17-like [K02962]
* 129501837: LOW QUALITY PROTEIN: 40S ribosomal protein S18-like [K02964]
* RPS18 (129512549): 40S ribosomal protein S18 [K02964]
* RPS19 (129500623): 40S ribosomal protein S19 [K02966]
* 129510151: 40S ribosomal protein S19-like [K02966]
* 129510460: 40S ribosomal protein S19 [K02966]
* 129517547: 40S ribosomal protein S19-like [K02966]
* RPS20 (129505416): 40S ribosomal protein S20 [K02969]
* 129506178: 40S ribosomal protein S20-like [K02969]
* 129516375: 40S ribosomal protein S20-like [K02969]
* 129516875: 40S ribosomal protein S20-like [K02969]
* 129502895: 40S ribosomal protein S21-like [K02971]
* 129496876: 40S ribosomal protein S21-like [K02971]
* RPS21 (129497206): 40S ribosomal protein S21 [K02971]
* 129497790: 40S ribosomal protein S21-like [K02971]
* 129506186: 40S ribosomal protein S21-like [K02971]
* 129518463: 40S ribosomal protein S23-like [K02973]
* RPS23 (129521047): 40S ribosomal protein S23 [K02973]
* 129501485: 40S ribosomal protein S24-like [K02974]
* 129502430: 40S ribosomal protein S24-like [K02974]
* RPS24 (129509889): 40S ribosomal protein S24 isoform X1 [K02974]
* 129512931: 40S ribosomal protein S24-like [K02974]
* 129508364: 40S ribosomal protein S24-like [K02974]
* 129511880: 40S ribosomal protein S24-like [K02974]
* RPS25 (129497491): 40S ribosomal protein S25 [K02975]
* 129512198: 40S ribosomal protein S25-like [K02975]
* 129503763: 40S ribosomal protein S26-like [K02976]
* 129506663: 40S ribosomal protein S26-like [K02976]
* RPS26 (129511649): 40S ribosomal protein S26 [K02976]
* RPS27 (129508718): 40S ribosomal protein S27 [K02978]
* 129509011: 40S ribosomal protein S27-like [K02978]
* 129503502: 40S ribosomal protein S27-like [K02978]
* 129503876: 40S ribosomal protein S27-like [K02978]
* RPS27L (129506144): 40S ribosomal protein S27-like [K02978]
* 129507798: 40S ribosomal protein S27-like [K02978]
* 129515153: 40S ribosomal protein S27-like [K02978]
* 129515923: 40S ribosomal protein S27-like [K02978]
* 129517709: 40S ribosomal protein S27 [K02978]
* 129518416: 40S ribosomal protein S27-like [K02978]
* 129518420: 40S ribosomal protein S27-like [K02978]
* 129512596: 40S ribosomal protein S27-like [K02978]
* 129508005: ubiquitin-40S ribosomal protein S27a [K02977]
* 129518532: ubiquitin-40S ribosomal protein S27a-like [K02977]
* RPS27A (129511787): ubiquitin-40S ribosomal protein S27a [K02977]
* 129520671: ubiquitin-40S ribosomal protein S27a-like [K02977]
* RPS28 (129522011): 40S ribosomal protein S28 [K02979]
* RPS29 (129496125): 40S ribosomal protein S29 [K02980]
* 129506132: 40S ribosomal protein S29-like [K02980]
* 129521141: 40S ribosomal protein S29-like [K02980]
* 129522300: 40S ribosomal protein S29-like [K02980]
* 129514799: 40S ribosomal protein S29-like [K02980]
* FAU (129501875): FAU ubiquitin-like and ribosomal protein S30 [K02983]
* 129502817: LOW QUALITY PROTEIN: FAU ubiquitin-like and ribosomal protein S30 [K02983]
* 129505317: 40S ribosomal protein SA-like [K02998]
* RPSA (129507258): 40S ribosomal protein SA [K02998]
* MRPL1 (129501810): 39S ribosomal protein L1, mitochondrial isoform X1 [K02863]
* MRPL2 (129512816): 39S ribosomal protein L2, mitochondrial isoform X1 [K02886]
* MRPL3 (129507023): 39S ribosomal protein L3, mitochondrial isoform X1 [K02906]
* MRPL4 (129522490): 39S ribosomal protein L4, mitochondrial [K02926]
* MRPL12 (129503522): 39S ribosomal protein L12, mitochondrial [K02935]
* MRPL9 (129501534): 39S ribosomal protein L9, mitochondrial [K02939]
* MRPL10 (129509326): LOW QUALITY PROTEIN: 39S ribosomal protein L10, mitochondrial [K02864]
* MRPL11 (129501907): 39S ribosomal protein L11, mitochondrial [K02867]
* 129498457: 39S ribosomal protein L11, mitochondrial-like [K02867]
* MRPL13 (129502345): 39S ribosomal protein L13, mitochondrial [K02871]
* MRPL14 (129513075): 39S ribosomal protein L14, mitochondrial isoform X1 [K02874]
* MRPL15 (129505309): 39S ribosomal protein L15, mitochondrial [K02876]
* MRPL16 (129504925): 39S ribosomal protein L16, mitochondrial [K02878]
* MRPL17 (129504788): 39S ribosomal protein L17, mitochondrial [K02879]
* MRPL18 (129499885): 39S ribosomal protein L18, mitochondrial [K02881]
* MRPL19 (129501474): 39S ribosomal protein L19, mitochondrial [K02884]
* MRPL20 (129497155): 39S ribosomal protein L20, mitochondrial [K02887]
* MRPL21 (129503231): 39S ribosomal protein L21, mitochondrial [K02888]
* MRPL22 (129509539): 39S ribosomal protein L22, mitochondrial isoform X1 [K02890]
* MRPL23 (129503099): 39S ribosomal protein L23, mitochondrial isoform X1 [K02892]
* MRPL24 (129508702): 39S ribosomal protein L24, mitochondrial [K02895]
* 129502027: 39S ribosomal protein L27, mitochondrial-like [K02899]
* MRPL27 (129508951): 39S ribosomal protein L27, mitochondrial [K02899]
* MRPL28 (129519400): 39S ribosomal protein L28, mitochondrial [K02902]
* MRPL30 (129511894): 39S ribosomal protein L30, mitochondrial [K02907]
* MRPL32 (129494252): 39S ribosomal protein L32, mitochondrial [K02911]
* 129501412: 39S ribosomal protein L33, mitochondrial [K02913]
* MRPL34 (129521977): 39S ribosomal protein L34, mitochondrial [K02914]
* MRPL35 (129511118): 39S ribosomal protein L35, mitochondrial [K02916]
* MRPL36 (129498757): 39S ribosomal protein L36, mitochondrial [K02919]
* RPL3 (129512007): 60S ribosomal protein L3 [K02925]
* RPL3L (129519750): 60S ribosomal protein L3-like [K02925]
* RPL4 (129506478): 60S ribosomal protein L4 isoform X1 [K02930]
* RPL5 (129519561): 60S ribosomal protein L5 [K02932]
* 129521211: 60S ribosomal protein L5-like [K02932]
* RPL6 (129508200): 60S ribosomal protein L6 [K02934]
* 129504806: 60S ribosomal protein L6 [K02934]
* 129522408: 60S ribosomal protein L6-like [K02934]
* 129502856: 60S ribosomal protein L7-like [K02937]
* RPL7 (129505419): 60S ribosomal protein L7 [K02937]
* 129518382: 60S ribosomal protein L7-like [K02937]
* 129518393: 60S ribosomal protein L7-like [K02937]
* 129511498: 60S ribosomal protein L7-like [K02937]
* 129501928: LOW QUALITY PROTEIN: 60S ribosomal protein L7a-like [K02936]
* RPL7A (129510080): 60S ribosomal protein L7a [K02936]
* RPL8 (129502425): 60S ribosomal protein L8 [K02938]
* 129495757: 60S ribosomal protein L9-like [K02940]
* 129509873: 60S ribosomal protein L9-like [K02940]
* RPL9 (129510176): 60S ribosomal protein L9 isoform X1 [K02940]
* 129514201: 60S ribosomal protein L9 [K02940]
* 129502169: 60S ribosomal protein L10-like [K02866]
* RPL10L (129499555): 60S ribosomal protein L10-like isoform X1 [K02866]
* 129506656: 60S ribosomal protein L10-like [K02866]
* RPL10 (129518248): 60S ribosomal protein L10 isoform X1 [K02866]
* 129513652: 60S ribosomal protein L10-like [K02866]
* 129495028: 60S ribosomal protein L10a [K02865]
* RPL10A (129512692): 60S ribosomal protein L10a [K02865]
* RPL11 (129514157): 60S ribosomal protein L11 [K02868]
* RPL12 (129504724): 60S ribosomal protein L12 [K02870]
* 129498178: 60S ribosomal protein L12-like [K02870]
* 129500024: 60S ribosomal protein L12-like [K02870]
* 129509750: 60S ribosomal protein L12-like [K02870]
* 129518495: 60S ribosomal protein L12-like [K02870]
* RPL13 (129496573): 60S ribosomal protein L13 [K02873]
* 129514096: 60S ribosomal protein L13-like [K02873]
* RPL13A (129501048): 60S ribosomal protein L13a [K02872]
* 129516328: 60S ribosomal protein L13a-like [K02872]
* 129512847: LOW QUALITY PROTEIN: 60S ribosomal protein L13a-like [K02872]
* RPL14 (129507376): 60S ribosomal protein L14 [K02875]
* 129503312: LOW QUALITY PROTEIN: 60S ribosomal protein L15-like [K02877]
* RPL15 (129507371): 60S ribosomal protein L15 [K02877]
* 129502508: 60S ribosomal protein L15-like [K02877]
* 129501003: 60S ribosomal protein L17-like [K02880]
* RPL17 (129508952): 60S ribosomal protein L17 [K02880]
* 129502542: 60S ribosomal protein L17-like [K02880]
* 129496238: 60S ribosomal protein L17-like [K02880]
* 129505053: 60S ribosomal protein L17-like [K02880]
* 129505263: 60S ribosomal protein L17-like [K02880]
* 129498477: 60S ribosomal protein L17-like [K02880]
* 129498889: 60S ribosomal protein L17-like [K02880]
* 129498944: 60S ribosomal protein L17-like [K02880]
* 129505775: 60S ribosomal protein L17-like [K02880]
* 129507742: 60S ribosomal protein L17-like [K02880]
* 129522890: 60S ribosomal protein L17 [K02880]
* 129511631: 60S ribosomal protein L17-like [K02880]
* 129520222: 60S ribosomal protein L17 [K02880]
* 129521041: 60S ribosomal protein L17-like [K02880]
* 129514413: 60S ribosomal protein L17-like [K02880]
* 129522109: 60S ribosomal protein L17-like [K02880]
* RPL18 (129500221): 60S ribosomal protein L18 [K02883]
* RPL18A (129522466): 60S ribosomal protein L18a [K02882]
* 129510369: 60S ribosomal protein L18a-like [K02882]
* 129503636: 60S ribosomal protein L19-like [K02885]
* 129522864: 60S ribosomal protein L19 [K02885]
* 129518134: 60S ribosomal protein L19-like [K02885]
* RPL19 (129511702): 60S ribosomal protein L19 [K02885]
* 129494525: 60S ribosomal protein L21-like [K02889]
* 129502804: 60S ribosomal protein L21 [K02889]
* 129503420: 60S ribosomal protein L21-like [K02889]
* 129504263: 60S ribosomal protein L21-like [K02889]
* RPL21 (129504528): 60S ribosomal protein L21 [K02889]
* 129505792: 60S ribosomal protein L21-like [K02889]
* 129499145: 60S ribosomal protein L21 [K02889]
* 129506427: 60S ribosomal protein L21-like [K02889]
* 129506774: 60S ribosomal protein L21-like [K02889]
* 129507892: 60S ribosomal protein L21-like [K02889]
* 129507893: 60S ribosomal protein L21-like [K02889]
* 129515198: 60S ribosomal protein L21-like [K02889]
* 129522474: 60S ribosomal protein L21-like [K02889]
* 129509741: 60S ribosomal protein L21-like [K02889]
* 129510504: 60S ribosomal protein L21-like [K02889]
* 129520038: 60S ribosomal protein L21-like [K02889]
* 129513444: 60S ribosomal protein L21 [K02889]
* RPL22 (129497451): 60S ribosomal protein L22 [K02891]
* RPL22L1 (129498641): 60S ribosomal protein L22-like 1 [K02891]
* RPL23 (129516984): 60S ribosomal protein L23 [K02894]
* RPL23A (129513583): 60S ribosomal protein L23a [K02893]
* 129495551: 60S ribosomal protein L23a-like [K02893]
* 129499043: LOW QUALITY PROTEIN: 60S ribosomal protein L23a-like [K02893]
* 129513322: 60S ribosomal protein L23a-like [K02893]
* 129514599: 60S ribosomal protein L23a-like [K02893]
* 129514960: 60S ribosomal protein L23a-like [K02893]
* RPL24 (129503647): 60S ribosomal protein L24 [K02896]
* RSL24D1 (129506295): probable ribosome biogenesis protein RLP24 [K02896]
* RPL26 (129496808): 60S ribosomal protein L26 [K02898]
* 129498588: 60S ribosomal protein L26-like [K02898]
* 129515995: 60S ribosomal protein L26 [K02898]
* 129516920: 60S ribosomal protein L26-like [K02898]
* RPL27 (129509288): 60S ribosomal protein L27 [K02901]
* 129493788: 60S ribosomal protein L27-like [K02901]
* 129498579: 60S ribosomal protein L27-like [K02901]
* 129511394: 60S ribosomal protein L27-like [K02901]
* 129522123: 60S ribosomal protein L27-like [K02901]
* 129508698: 60S ribosomal protein L27a-like [K02900]
* 129496002: 60S ribosomal protein L27a-like [K02900]
* RPL27A (129505146): 60S ribosomal protein L27a [K02900]
* 129498391: 60S ribosomal protein L27a-like [K02900]
* 129498888: 60S ribosomal protein L27a-like [K02900]
* 129516467: 60S ribosomal protein L27a-like [K02900]
* 129516637: 60S ribosomal protein L27a-like [K02900]
* 129518874: 60S ribosomal protein L27a-like [K02900]
* 129512408: 60S ribosomal protein L27a-like [K02900]
* RPL28 (129500730): 60S ribosomal protein L28 [K02903]
* 129509219: 60S ribosomal protein L29-like [K02905]
* 129495266: 60S ribosomal protein L29-like [K02905]
* 129495690: 60S ribosomal protein L29-like [K02905]
* 129496837: 60S ribosomal protein L29-like [K02905]
* 129496881: 60S ribosomal protein L29-like [K02905]
* 129500533: 60S ribosomal protein L29 [K02905]
* 129519338: 60S ribosomal protein L29-like [K02905]
* RPL29 (129521782): 60S ribosomal protein L29 [K02905]
* 129495120: 60S ribosomal protein L30-like [K02908]
* RPL30 (129495644): 60S ribosomal protein L30 [K02908]
* 129503915: 60S ribosomal protein L30-like [K02908]
* 129523298: 60S ribosomal protein L30-like [K02908]
* 129517332: 60S ribosomal protein L30-like [K02908]
* 129517364: 60S ribosomal protein L30-like [K02908]
* 129518895: 60S ribosomal protein L30-like [K02908]
* 129511851: 60S ribosomal protein L30-like [K02908]
* 129494152: 60S ribosomal protein L31-like [K02910]
* 129494327: 60S ribosomal protein L31-like [K02910]
* 129494699: 60S ribosomal protein L31-like [K02910]
* 129494740: 60S ribosomal protein L31-like [K02910]
* 129501858: 60S ribosomal protein L31-like [K02910]
* 129509037: 60S ribosomal protein L31-like [K02910]
* 129493769: 60S ribosomal protein L31 [K02910]
* 129496604: 60S ribosomal protein L31-like [K02910]
* 129503895: 60S ribosomal protein L31-like [K02910]
* 129503974: 60S ribosomal protein L31-like [K02910]
* 129504570: 60S ribosomal protein L31-like [K02910]
* 129506210: 60S ribosomal protein L31-like [K02910]
* 129499456: 60S ribosomal protein L31-like [K02910]
* 129499966: 60S ribosomal protein L31-like [K02910]
* 129507145: 60S ribosomal protein L31 [K02910]
* 129507225: 60S ribosomal protein L31 [K02910]
* 129507313: 60S ribosomal protein L31-like [K02910]
* 129500693: 60S ribosomal protein L31-like [K02910]
* 129515301: 60S ribosomal protein L31-like [K02910]
* 129515526: 60S ribosomal protein L31 [K02910]
* 129515921: 60S ribosomal protein L31-like [K02910]
* 129516218: 60S ribosomal protein L31-like [K02910]
* 129516464: 60S ribosomal protein L31-like [K02910]
* 129510768: 60S ribosomal protein L31-like [K02910]
* RPL31 (129511634): 60S ribosomal protein L31 [K02910]
* 129512143: 60S ribosomal protein L31-like [K02910]
* 129513577: 60S ribosomal protein L31-like [K02910]
* 129513982: 60S ribosomal protein L31-like [K02910]
* 129522268: 60S ribosomal protein L31-like [K02910]
* 129495208: 60S ribosomal protein L31-like [K02910]
* 129513846: 60S ribosomal protein L31-like [K02910]
* 129518575: 60S ribosomal protein L31-like [K02910]
* 129512932: 60S ribosomal protein L31-like [K02910]
* 129496860: 60S ribosomal protein L31-like [K02910]
* 129508183: 60S ribosomal protein L32-like [K02912]
* 129494401: 60S ribosomal protein L32-like [K02912]
* 129501798: 60S ribosomal protein L32-like [K02912]
* 129495754: 60S ribosomal protein L32-like [K02912]
* 129503654: 60S ribosomal protein L32-like [K02912]
* 129497591: 60S ribosomal protein L32-like [K02912]
* 129523202: 60S ribosomal protein L32-like [K02912]
* 129511114: 60S ribosomal protein L32-like [K02912]
* 129518456: 60S ribosomal protein L32-like [K02912]
* 129518767: 60S ribosomal protein L32-like [K02912]
* 129512148: 60S ribosomal protein L32-like [K02912]
* 129519805: 60S ribosomal protein L32-like [K02912]
* 129514020: 60S ribosomal protein L32-like [K02912]
* 129514185: 60S ribosomal protein L32-like [K02912]
* 129514273: putative 60S ribosomal protein L32' [K02912]
* RPL32 (129521756): 60S ribosomal protein L32 [K02912]
* 129515352: 60S ribosomal protein L34-like [K02915]
* 129517939: 60S ribosomal protein L34-like [K02915]
* 129519947: 60S ribosomal protein L34-like [K02915]
* RPL34 (129521235): 60S ribosomal protein L34 [K02915]
* RPL35 (129516358): 60S ribosomal protein L35 [K02918]
* 129509055: 60S ribosomal protein L35a-like [K02917]
* 129502238: 60S ribosomal protein L35a-like [K02917]
* 129502457: 60S ribosomal protein L35a-like [K02917]
* 129502561: 60S ribosomal protein L35a [K02917]
* RPL35A (129503804): 60S ribosomal protein L35a [K02917]
* 129504155: 60S ribosomal protein L35a-like [K02917]
* 129497899: 60S ribosomal protein L35a-like [K02917]
* 129505712: 60S ribosomal protein L35a-like [K02917]
* 129506332: 60S ribosomal protein L35a-like [K02917]
* 129506941: 60S ribosomal protein L35a-like [K02917]
* 129520177: 60S ribosomal protein L35a-like [K02917]
* 129494351: 60S ribosomal protein L35a-like [K02917]
* 129506243: 60S ribosomal protein L36 [K02920]
* RPL36 (129522541): 60S ribosomal protein L36 [K02920]
* 129518483: 60S ribosomal protein L36 [K02920]
* 129515540: 60S ribosomal protein L37-like [K02922]
* RPL37 (129509943): 60S ribosomal protein L37 [K02922]
* 129518029: 60S ribosomal protein L37-like [K02922]
* 129496701: 60S ribosomal protein L37-like [K02922]
* 129504265: 60S ribosomal protein L37-like [K02922]
* 129512071: 60S ribosomal protein L37-like [K02922]
* 129519208: 60S ribosomal protein L37-like [K02922]
* 129500797: 60S ribosomal protein L37a-like [K02921]
* 129501885: 60S ribosomal protein L37a-like [K02921]
* 129504416: 60S ribosomal protein L37a [K02921]
* 129497328: 60S ribosomal protein L37a-like [K02921]
* RPL37A (129522752): 60S ribosomal protein L37a [K02921]
* 129517170: 60S ribosomal protein L37a-like [K02921]
* 129511878: 60S ribosomal protein L37a [K02921]
* 129495210: 60S ribosomal protein L38-like [K02923]
* 129502325: 60S ribosomal protein L38-like [K02923]
* RPL38 (129517021): 60S ribosomal protein L38 [K02923]
* 129511366: LOW QUALITY PROTEIN: 60S ribosomal protein L38-like [K02923]
* 129494704: 60S ribosomal protein L39-like [K02924]
* 129495111: 60S ribosomal protein L39-like [K02924]
* 129495192: 60S ribosomal protein L39-like [K02924]
* 129496582: 60S ribosomal protein L39-like [K02924]
* 129498115: 60S ribosomal protein L39-like [K02924]
* 129505648: 60S ribosomal protein L39-like [K02924]
* 129498552: 60S ribosomal protein L39-like [K02924]
* 129498863: 60S ribosomal protein L39-like [K02924]
* 129499338: 60S ribosomal protein L39-like [K02924]
* 129507827: 60S ribosomal protein L39 [K02924]
* 129516292: 60S ribosomal protein L39-like [K02924]
* 129510401: 60S ribosomal protein L39-like [K02924]
* 129517478: 60S ribosomal protein L39-like [K02924]
* 129517741: 60S ribosomal protein L39-like [K02924]
* RPL39 (129517780): 60S ribosomal protein L39 [K02924]
* 129511184: 60S ribosomal protein L39-like [K02924]
* 129511185: 60S ribosomal protein L39-like [K02924]
* 129520305: 60S ribosomal protein L39-like [K02924]
* 129508717: ubiquitin-60S ribosomal protein L40-like [K02927]
* UBA52 (129521762): ubiquitin-60S ribosomal protein L40 [K02927]
* 129508334: 60S ribosomal protein L36a-like [K02929]
* 129501413: 60S ribosomal protein L36a-like [K02929]
* RPL36AL (129496110): 60S ribosomal protein L36a-like [K02929]
* 129505640: 60S ribosomal protein L36a-like [K02929]
* 129499554: 60S ribosomal protein L36a-like [K02929]
* 129500092: 60S ribosomal protein L36a-like [K02929]
* 129509827: 60S ribosomal protein L36a-like [K02929]
* RPL36A (129517988): 60S ribosomal protein L36a [K02929]
* 129522304: 60S ribosomal protein L36a-like [K02929]
* 129507978: 60S acidic ribosomal protein P0-like [K02941]
* RPLP0 (129508366): 60S acidic ribosomal protein P0 [K02941]
* 129502409: 60S acidic ribosomal protein P1-like [K02942]
* 129495558: 60S acidic ribosomal protein P1-like [K02942]
* 129504164: 60S acidic ribosomal protein P1-like [K02942]
* RPLP1 (129506129): 60S acidic ribosomal protein P1 [K02942]
* 129514596: 60S acidic ribosomal protein P1-like [K02942]
* 129496408: 60S acidic ribosomal protein P1-like [K02942]
* RPLP2 (129503087): 60S acidic ribosomal protein P2 [K02943]
* 129518163: 18S ribosomal RNA [K01979]
* 129518441: 18S ribosomal RNA [K01979]
* 129514742: 28S ribosomal RNA [K01982]
* 129518448: 28S ribosomal RNA [K01982]
* 129514739: 5.8S ribosomal RNA [K01986]
